FMN biosynthesis in Rothia aeria F0474

Class: Cofactor biosynthesis. Proteins placed by automatic annotation (unreviewed entries).

Sub-pathway: FMN from riboflavin (ATP route)
Step 1 of 1: riboflavin kinase (EC 2.7.1.26); FAD synthase (EC 2.7.7.2). Genes: ribF (HMPREF1324_0438, I0UQT9)
  riboflavin + ATP = FMN + ADP + H(+) [RHEA:14357]
  FMN + ATP + H(+) = FAD + diphosphate [RHEA:17237]
